Sulfate assimilation in Bos taurus

Class: Sulfur metabolism. Proteins placed by automatic annotation (unreviewed entries).

Member: sulfate adenylyltransferase (EC 2.7.7.4); adenylyl-sulfate kinase (EC 2.7.1.25). Genes: PAPSS1 (Q3T0J0)
  sulfate + ATP + H(+) = adenosine 5'-phosphosulfate + diphosphate [RHEA:18133]
  adenosine 5'-phosphosulfate + ATP = 3'-phosphoadenylyl sulfate + ADP + H(+) [RHEA:24152]
Member: adenylyl-sulfate kinase (EC 2.7.1.25); sulfate adenylyltransferase (EC 2.7.7.4). Genes: PAPSS1 (A0A3Q1MH62)
  adenosine 5'-phosphosulfate + ATP = 3'-phosphoadenylyl sulfate + ADP + H(+) [RHEA:24152]
  sulfate + ATP + H(+) = adenosine 5'-phosphosulfate + diphosphate [RHEA:18133]
Other members. Genes: PAPSS2 (F1N085), PAPSS1 (A0ACM8Q8L6)
